Organism: Aquilegia oxysepala
Source: MapMan bin assignment (PLAZA 5.0)

Subgroup 1 (3):
Aqoxy1G01814, Aqoxy1G02764, Aqoxy3G03255

Subgroup 2 (2):
Aqoxy7G00573, Aqoxy7G01040

MapMan bin: Protein modification > phosphorylation > TKL protein kinase superfamily > LRR-XIII protein kinase families
Identifier: 18.4.1.13
Parent bin: Protein modification > phosphorylation > TKL protein kinase superfamily
Child terms with annotated genes: Protein modification > phosphorylation > TKL protein kinase superfamily > LRR-XIII protein kinase families > protein kinase (LRR-XIIIa) (3); Protein modification > phosphorylation > TKL protein kinase superfamily > LRR-XIII protein kinase families > protein kinase (LRR-XIIIb) (2)
